Organism: Rattus norvegicus (translated from human by orthology)
Evidence: text mining, prediction, high-throughput screens or automatic expansion of pathway diagrams; not curated as such by hand

Text-mined or predicted regulation:
- A6JJR8 acts on [this gene product] [NetworKIN; PMID 17570479]
- Cdk1 (Cyclin-dependent kinase 1) acts on [this gene product] [NetworKIN; PMID 17570479]
- Prkca acts on [this gene product] [NetworKIN; PMID 17570479]
- A0A0G2JSI8 regulates transcription of [this gene product] [HTRIdb, ReMap, DoRothEA confidence D; PMID 20610535]
- Transcription factors without a cited paper, each regulates transcription of [this gene product]: A0A0G2JXN7, A0A0G2K331, A0A0G2K7Q3, A0A8I5ZW83, A0A8I6ADX8, A0A8I6AMA1, A0A8I6GBK7, A6IUK8, A6JDG0, A6JL60, A6K7B1, Adnp, Atf7, B0BMU5, Cdx2, Cebpb, Creb1, E2f6, Eomes, Erg, Esrra, Etv1, Fosl1, Fosl2, Foxk2, Foxo1, Gata1, Gata4, Grhl2, Hnf4g, Ikzf1, Irf9, Jun, Jund, Kdm5b, Mafb, Max, Meis2, Myod1, Nfe2, Nfe2l2, Nfic, Nr1h2, Nr2f6, Nr3c1, Pax8, Pdx1, Pgr, Pknox1, Prox1, Q6MG87, Rela, Runx2, Smad1, Smad3, Smad4, Snai2, Sox6, Tal1, Tcf7, Tcf7l2, Tp63, Twist1, Zfp1007l1, Zfp273l-ps1, Zfp658, Znf24, Znf750 [ReMap, DoRothEA confidence D]; A0A8I5ZMQ8, A6IHU9, A6KC47, Ets1, Foxa1, Gata2, Gata3, Hnf4a, Mitf, Prdm14, Runx1, Spi1, Tfap2c, Zfp263 [PAZAR, ReMap, DoRothEA confidence B]; A6K4S7, Ascl1, Nr2f2, Prdm1, Tcf12 [JASPAR, ReMap, DoRothEA confidence C]; E2f4, Egr1, Esr1, Foxp1 [PAZAR, DoRothEA confidence D]; Fos [JASPAR, PAZAR, ReMap, DoRothEA confidence B]; Lyl1, Maff, Mafg, Nr2f1, Rxra [HOCOMOCO, ReMap, DoRothEA confidence C]; Rad21 [ENCODE-proximal]; Tead4 [ARACNe-GTEx, ReMap, DoRothEA confidence C]

Target: Plxna2
Identifier: D3ZWP6